lactose degradation III

Organism: Homo sapiens
Source: HumanCyc 17.1
This pathway was predicted computationally in this organism.

Identifier: BGALACT-PWY
Synonyms: lactose degradation 3
Pathway class: Lactose Degradation
Evidence: computational

Steps:
1. lactose + H2O => β-D-galactose + β-D-glucose (EC 3.2.1.23; BETAGALACTOSID-RXN)
   enzyme: lactase, gene not recorded (protein lactase phlorizin hydrolase precursor lactase glycosylceramidase//lactase//phlorizin hydrolase)
   enzyme: Beta-galactosidase, encoded by GLB1; located in lysosome
   enzyme: beta-galactosidase precursor, encoded by GLB1L3; located in beta-galactosidase complex

Genes (3): GLB1, GLB1L3, LCT
